# Protein biosynthesis > organelle machinery > mitochondrial ribosome > large ribosomal subunit proteome > component mtRPL17

Organism: Punica granatum
Source: MapMan bin assignment (PLAZA 5.0)

Genes assigned to this bin (2):
- PGR102G3355
- PGR142G4456

Identifier: 17.7.1.1.16
Parent bin: Protein biosynthesis > organelle machinery > mitochondrial ribosome > large ribosomal subunit proteome
